# Starch and sucrose metabolism - Anoxybacillus gonensis
KEGG pathway agn00500
Organism: Anoxybacillus gonensis (Prokaryotes > Bacteria > Bacilli > Anoxybacillus)
Genes are placed on KEGG's reference pathway by orthology. The organism may not use every step.
Only part of this genome's gene assignments is listed here.
Class: Metabolism > Carbohydrate metabolism

Glycogen biosynthesis, glucose-1P => glycogen/starch (module M00854, complete in this genome):
Step 1: D-Glucose 1-phosphate => UDP-glucose. UTP + D-Glucose 1-phosphate <=> Diphosphate + UDP-glucose (R00289, EC 2.7.7.9). Catalysed by UTP--glucose-1-phosphate uridylyltransferase: AFK25_13705.
Step 2: UDP-glucose => Amylose. Reaction R00292.
Step 3: From the substrate of step 1: D-Glucose 1-phosphate => ADP-glucose. ATP + D-Glucose 1-phosphate <=> Diphosphate + ADP-glucose (R00948, EC 2.7.7.27). Catalysed by glucose-1-phosphate adenylyltransferase: AFK25_12305, glgC (AFK25_12310).
Step 4: ADP-glucose => Amylose. ADP-glucose + Amylose <=> ADP + Amylose (R02421, EC 2.4.1.21). Catalysed by starch synthase: AFK25_12300.
Step 5: Amylose <=> Starch (R02110, EC 2.4.1.18). Catalysed by 1,4-alpha-glucan branching enzyme: AFK25_12315.

Glycogen degradation, glycogen => glucose-6P (module M00855, partly present):
Step 1: Starch => D-Glucose 1-phosphate. Starch + Orthophosphate <=> Amylose + D-Glucose 1-phosphate (R02111, EC 2.4.1.1). Catalysed by glycogen phosphorylase: AFK25_12295; pullulanase: AFK25_11975.
Step 2: D-Glucose 1-phosphate <=> D-Glucose 6-phosphate (R08639, EC 5.4.2.2). Catalysed by phosphoglucomutase: AFK25_02620.

Further reactions:
- D-Glucose => D-Glucose 6-phosphate. ATP + D-Glucose <=> ADP + D-Glucose 6-phosphate (R00299, EC 2.7.1.2). Catalysed by glucokinase: AFK25_10080.
- beta-D-Glucose 1-phosphate <=> D-Glucose 6-phosphate (R11310, EC 5.4.2.6). Catalysed by beta-phosphoglucomutase: AFK25_04290, AFK25_14285.
- D-Glucose 6-phosphate <=> D-Fructose 6-phosphate (R00771, EC 5.3.1.9). Catalysed by glucose-6-phosphate isomerase: AFK25_12485.
- alpha,alpha'-Trehalose 6-phosphate => D-Glucose + D-Glucose 6-phosphate. H2O + alpha,alpha'-Trehalose 6-phosphate <=> D-Glucose + D-Glucose 6-phosphate (R00837, EC 3.2.1.93). Catalysed by trehalose-6-phosphate hydrolase: AFK25_07235.
- alpha,alpha-Trehalose => alpha,alpha'-Trehalose 6-phosphate. alpha,alpha-Trehalose + Protein N(pi)-phospho-L-histidine <=> alpha,alpha'-Trehalose 6-phosphate + Protein histidine (R02780, EC 2.7.1.201). Catalysed by sugar PTS system EIIA component: AFK25_14245; trehalose PTS system EIIBC or EIIBCA component: AFK25_07230.
- Starch <=> Dextrin + Maltose (R02112, EC 3.2.1.133). Catalysed by cyclomaltodextrinase / maltogenic alpha-amylase / neopullulanase: AFK25_03180.
- Maltose => D-Glucose. Maltose + H2O <=> 2 D-Glucose (R00028, EC 3.2.1.20). Catalysed by alpha-glucosidase: AFK25_02665, AFK25_03205.
- Maltose => Maltose 6'-phosphate. Protein N(pi)-phospho-L-histidine + Maltose <=> Protein histidine + Maltose 6'-phosphate (R04111, EC 2.7.1.208). Catalysed by sugar PTS system EIIA component: AFK25_14245.
- Dextrin => D-Glucose. Dextrin + H2O <=> D-Glucose + Dextrin (R01791, EC 3.2.1.10). Catalysed by oligo-1,6-glucosidase: AFK25_02920, AFK25_14150.
- Cyclomaltodextrin => Maltodextrin. Cyclomaltodextrin + H2O <=> Maltodextrin (R03122, EC 3.2.1.54). Catalysed by cyclomaltodextrinase / maltogenic alpha-amylase / neopullulanase: AFK25_03180.
- Maltodextrin => Maltose. Maltodextrin + H2O <=> Maltose (R11262, EC 3.2.1.133). Catalysed by cyclomaltodextrinase / maltogenic alpha-amylase / neopullulanase: AFK25_03180.
- Sucrose => D-Glucose + D-Fructose. Sucrose + H2O <=> D-Fructose + D-Glucose (R00801, EC 3.2.1.10, 3.2.1.20, 3.2.1.26). Catalysed by oligo-1,6-glucosidase: AFK25_02920, AFK25_14150; alpha-glucosidase: AFK25_02665, AFK25_03205; beta-fructofuranosidase: AFK25_08450, AFK25_14225.
- D-Fructose => D-Fructose 6-phosphate. ATP + D-Fructose <=> ADP + D-Fructose 6-phosphate (R00760, EC 2.7.1.4). Catalysed by fructokinase: AFK25_14230.
- Sucrose => Sucrose 6-phosphate. Sucrose + Protein N(pi)-phospho-L-histidine <=> Sucrose 6-phosphate + Protein histidine (R00811, EC 2.7.1.211). Catalysed by sucrose PTS system EIIBCA or EIIBC component: AFK25_14235.
- Sucrose 6-phosphate => D-Fructose + D-Glucose 6-phosphate. Sucrose 6-phosphate + H2O <=> D-Fructose + D-Glucose 6-phosphate (R03921, EC 3.2.1.26). Catalysed by beta-fructofuranosidase: AFK25_08450, AFK25_14225.
- Isomaltose => D-Glucose. Isomaltose + H2O <=> alpha-D-Glucose + D-Glucose (R01718, EC 3.2.1.10). Catalysed by oligo-1,6-glucosidase: AFK25_02920, AFK25_14150.

Modules complete in this genome:
- Glycogen biosynthesis, glucose-1P => glycogen/starch (M00854)
